Protein biosynthesis > translation initiation > Pre-Initiation Complex (PIC) module > eIF3 mRNA-to-PIC binding complex > component eIF3g
Phyllostachys edulis, MapMan bin assignment (PLAZA 5.0)

Identifier: 17.4.1.3.7
Parent bin: Protein biosynthesis > translation initiation > Pre-Initiation Complex (PIC) module > eIF3 mRNA-to-PIC binding complex

Genes assigned to this bin (4):
- PH02Gene07614
- PH02Gene21244
- PH02Gene13725
- PH02Gene21245
